Development of root hair

Organism: Papaver somniferum
Source: Plant Reactome R-PSO-9639861; GO: root hair cell development (GO:0080147)

Inferred computationally, by protein orthology, from the curated rice pathway; names of forms and residue numbers follow that pathway's proteins.

Parent pathway: Root structure development

Steps (the source gives no order):

Reaction 1: Expression of XXT1
Outputs: Homologues of XXT1
Takes place in: cell wall
Where:
  Homologues of XXT1 = any of LOC113350248, LOC113318039

Reaction 2: Expression of CSLD1
Outputs: Homologues of CSLD1
Takes place in: plasma membrane
Where:
  Homologues of CSLD1 = any of LOC113297448, LOC113301669, LOC113284458, LOC113355598

Reaction 3: Expression of EXPA17
Outputs: Homologues of EXPA17
Takes place in: cell wall
Where:
  Homologues of EXPA17 = any of LOC113273656, LOC113302706, LOC113273653, LOC113302530, LOC113273660, LOC113301374, LOC113301871, LOC113294579, C5167_048584

Reaction 4: Expression of FH1
Outputs: LOC113318329
Takes place in: plasma membrane

Reaction 5: Expression of SNDP1
Outputs: Homologues of SNDP1
Takes place in: plasma membrane
Where:
  Homologues of SNDP1 = any of LOC113288684, LOC113288445

Reaction 6: Expression of NOX3
Outputs: Homologues of NOX3
Takes place in: plasma membrane
Where:
  Homologues of NOX3 = any of LOC113309623, LOC113321964

Reaction 7: Expression of ABIL2
Outputs: Homologues of PP2C-like
Takes place in: cytosol
Where:
  Homologues of PP2C-like = any of LOC113347719, LOC113350451

Reaction 8: Expression of SAPK10
Outputs: LOC113357152
Takes place in: cytosol

Genes (23): C5167_048584, LOC113273653, LOC113273656, LOC113273660, LOC113284458, LOC113288445, LOC113288684, LOC113294579, LOC113297448, LOC113301374, LOC113301669, LOC113301871, LOC113302530, LOC113302706, LOC113309623, LOC113318039, LOC113318329, LOC113321964, LOC113347719, LOC113350248, LOC113350451, LOC113355598, LOC113357152